A KEGG organism pathway
Organism: Thermococcus peptonophilus (Prokaryotes > Archaea > Methanobacteriota > Thermococcus)
Derived from the reference map by orthology, which does not show that the pathway is active here.
Only part of this genome's gene assignments is listed here.

## Genes
* A0127_09725: translation initiation factor IF-2 subunit alpha [K03237]
* secE (A0127_08040): protein transport protein SEC61 subunit gamma and related proteins [K07342]
* A0127_09150: AAA family ATPase [K13525]

The pathway described above: Protein processing in endoplasmic reticulum - Thermococcus peptonophilus
KEGG pathway tpep04141
Class: Genetic Information Processing > Folding, sorting and degradation

The endoplasmic reticulum (ER) is a subcellular organelle where proteins are folded with the help of lumenal chaperones. Newly synthesized peptides enter the ER via the sec61 pore and are glycosylated. Correctly folded proteins are packaged into transport vesicles that shuttle them to the Golgi complex. Misfolded proteins are retained within the ER lumen in complex with molecular chaperones. Proteins that are terminally misfolded bind to BiP and are directed toward degradation through the proteasome in a process called ER-associated degradation (ERAD). Accumulation of misfolded proteins in the ER causes ER stress and activates a signaling pathway called the unfolded protein response (UPR). In certain severe situations, however, the protective mechanisms activated by the UPR are not sufficient to restore normal ER function and cells die by apoptosis.
